Transport, Outer Membrane in Anaerophaga thermohalophila DSM 12881
Subsystem of EMBL GEMs Anaerophaga thermohalophila DSM 12881, a genome-scale metabolic model of Anaerophaga thermohalophila DSM 12881. It holds 12 reactions and 7 genes.
The model file names no subsystems; reactions are grouped by the subsystem or pathway that their identifiers have in BiGG, VMH, KEGG or MetaCyc, so a group may be only a fragment of its pathway.

1. 3-methylbutanoic acid transport via diffusion (extracellular to periplasm) (3MBtex)
   3-Methylbutanoic acid [extracellular space] ⇌ 3-Methylbutanoic acid [periplasm]
   Genes: WP_010418012.1 or WP_010422904.1

2. Fe-enterobactin transport via ton system (extracellular) (FEENTERtonex)
   Fe-enterobactin [extracellular space] + H+ [periplasm] → H+ [cytosol] + Fe-enterobactin [periplasm]

3. Guanine transport via diffusion (extracellular to periplasm) (GUAtex)
   Guanine [extracellular space] ⇌ Guanine [periplasm]
   Genes: WP_010418012.1 or WP_010422904.1

4. Isobutyrate transport via diffusion (extracellular to periplasm) (IBTtex)
   Isobutyrate [extracellular space] ⇌ Isobutyrate [periplasm]
   Genes: WP_010418012.1 or WP_010422904.1

5. KDO(2)-lipid IV A transport via vector (periplasm to extracellular) (K2L4Atex)
   KDO(2)-lipid IV(A) [periplasm] → KDO(2)-lipid IV(A) [extracellular space]

6. Oxalate:Formate antiporter (extracellular to periplasm) (OXFOtex)
   Oxalate [extracellular space] ⇌ Oxalate [periplasm]
   Genes: WP_010418012.1 or WP_010422904.1

7. Protoheme transport irreversible out via diffusion (periplasm to extracellular) (PHEMEtiex)
   Protoheme [periplasm] → Protoheme [extracellular space]

8. Toluene  outer membrane porin transport (TOLtex)
   Toluene [extracellular space] ⇌ Toluene [periplasm]
   Genes: WP_010418012.1 or WP_010418482.1 or WP_010422904.1

9. Novobiocin transport via diffusion (extracellular to periplasm) (NOVBCNtex)
   Novobiocin [extracellular space] ⇌ Novobiocin [periplasm]
   Genes: none (spontaneous)

10. Novobiocin transport via TolC system (NOVBCNtpp)
   H+ [periplasm] + Novobiocin [periplasm] → H+ [cytosol] + Novobiocin [extracellular space]
   Genes: (WP_010418179.1 and WP_010420406.1 and WP_010420456.1) or (WP_010418179.1 and WP_010420406.1 and WP_052306298.1)

11. Rifampin transport via diffusion (extracellular to periplasm) (RFAMPtex)
   Rifampin [extracellular space] ⇌ Rifampin [periplasm]
   Genes: none (spontaneous)

12. Rifampin transport via TolC system (RFAMPtpp)
   H+ [periplasm] + Rifampin [periplasm] → H+ [cytosol] + Rifampin [extracellular space]
   Genes: (WP_010418179.1 and WP_010420406.1 and WP_010420456.1) or (WP_010418179.1 and WP_010420406.1 and WP_052306298.1)

Genes: WP_010418012.1, WP_010422904.1, WP_010418179.1, WP_010420406.1, WP_010420456.1, WP_052306298.1, WP_010418482.1